Aminobenzoate degradation - Mycobacterium xenopi
KEGG pathway mxe00627
Organism: Mycobacterium xenopi (Prokaryotes > Bacteria > Actinomycetota > Mycobacterium)
Derived from the reference map by orthology, which does not show that the pathway is active here.
Class: Metabolism > Xenobiotics biodegradation and metabolism

[Reactions]
- Benzoyl phosphate => Benzoate. Benzoyl phosphate + H2O <=> Benzoate + Orthophosphate (R01421, EC 3.6.1.7). Catalysed by acylphosphatase: acyP (MYXE_33550).
- Crotonoyl-CoA => (S)-3-Hydroxybutanoyl-CoA. (S)-3-Hydroxybutanoyl-CoA <=> Crotonoyl-CoA + H2O (R03026, EC 4.2.1.17). Catalysed by enoyl-CoA hydratase: echA8 (MYXE_13650), echA14 (MYXE_17740), echA12 (MYXE_28550), echA17 (MYXE_34470).
- Thiobenzamide => Thiobenzamide S-oxide. Thiobenzamide + Oxygen + NADPH + H+ <=> Thiobenzamide S-oxide + NADP+ + H2O (R07836, EC 1.14.13.-). Catalysed by monooxygenase: ethA (MYXE_00620).
- Thiobenzamide S-oxide => Thiobenzamide S,S-dioxide. Thiobenzamide S-oxide + NADPH + H+ + Oxygen <=> Thiobenzamide S,S-dioxide + NADP+ + H2O (R07837, EC 1.14.13.-). Catalysed by monooxygenase: ethA.
- Benzamide => Benzoate. Benzamide + H2O <=> Benzoate + Ammonia (R05590, EC 3.5.1.4). Catalysed by amidase: MYXE_09750, amiB2 (MYXE_15810), amiA2 (MYXE_19060), amiC (MYXE_32820), MYXE_46020.
